fatty acid β-oxidation I

Organism: Drosophila melanogaster
Source: FlyCyc (gene list; steps from MetaCyc) (computationally predicted pathway/genome database)

Identifier: FAO-PWY
Synonyms: fatty acid β-oxidation I (generic)
Pathway class: Fatty Acid Degradation
Linked pathways: acetyl-CoA -> TCA cycle
Expected taxonomic range: Entamoebidae; Metazoa; Bacteria
References: PMID 12535077, 6271734, 15213221

Summary (from the reference record of this pathway):
The catabolism of fatty acids proceeds via several routes, which depend on the length of the acids, whether the number of carbons is odd or even, and whether they are saturated or unsaturated. This pathway represents the "core" cycle of β-oxidation, a mechanism that removes two carbon atoms with each turn of the cycle.

Saturated fattty acids that are routed into this core pathway are processed until only two or three carbons remain. When even-numbered fatty acids are broken down, the final product is the two-carbon compound acetyl-CoA, which is a basic intermediate of central metabolism, and can be routed into the TCA cycle for complete catabolism or routed into the glyoxylate cycle to be used for biosynthesis. When odd number fatty acids are broken down, the final product of the pathway is the three-carbon compound propanoyl-CoA, which in Escherichia coli is carboxylated to methylmalonyl-CoA and converted to succinyl-CoA (see propanoyl CoA degradation I).

Unsaturated fatty acids with cis double bonds located at odd-numbered carbon atoms enter the main pathway after a modification (see fatty acid β-oxidation III (unsaturated, odd number)). When cis double bonds are located at even-numbered carbon atoms (such as in linoleate), the acids are modified by a different route (see unsaturated, even numbered fatty acid β-oxidation).

Although enzymes of the pathway handle both short and long chain fatty acids, it is the long chain compounds that induce the enzymes of the pathway [PMID 6271734].

The pathway under anaerobic conditions

In the facultative anaerobic bacterium Escherichia coli the pathway can proceed under anaerobic conditions [PMID 12535077]. The enzymatic steps are identical, and the main difference is that the product of the pathway, acetyl-CoA, is oxidized using fumarate as the terminal electron acceptor [PMID 15213221]. However, a different set of enzymes is active under anaerobic conditions. In the anaerobic pathway FadI, FadJ, and FadK serve functions parallel to those of FadA, FadB, and FadD in the aerobic pathway [PMID 12535077]. In contrast to the aerobic pathway, octanoate and decanoate can serve as substrates for the anaerobic fatty acid oxidation pathway [PMID 12535077].

The glyoxylate cycle is necessary under both anaerobic and aerobic conditions of fatty acid oxidation to provide the carbon and energy for cell growth [PMID 12535077].

Reactions in order:
1. a 2,3,4-saturated fatty acid + coenzyme A + ATP => a 2,3,4-saturated fatty acyl CoA + diphosphate + AMP (EC 6.2.1; ACYLCOASYN-RXN)
2. a 2,3,4-saturated fatty acyl CoA + an oxidized electron-transfer flavoprotein + H+ => a (2E)-2-enoyl-CoA + a reduced electron-transfer flavoprotein (EC 1.3.8; ACYLCOADEHYDROG-RXN)
3. a (3Z)-3-enoyl-CoA => a (2E)-2-enoyl-CoA (EC 5.3.3.8; ENOYL-COA-DELTA-ISOM-RXN)
4. a (2E)-2-enoyl-CoA + H2O <=> a 2,3,4-saturated (3S)-3-hydroxyacyl-CoA (EC 4.2.1.17; ENOYL-COA-HYDRAT-RXN)
   follows step 2
5. a 2,3,4-saturated (3R)-3-hydroxyacyl-CoA <=> a 2,3,4-saturated (3S)-3-hydroxyacyl-CoA (EC 5.1.2.3; OHBUTYRYL-COA-EPIM-RXN)
6. a 2,3,4-saturated (3S)-3-hydroxyacyl-CoA + NAD+ <=> a 2,3,4-saturated 3-oxoacyl-CoA + NADH + H+ (EC 1.1.1.35; OHACYL-COA-DEHYDROG-RXN)
   follows step 4
7. a 2,3,4-saturated 3-oxoacyl-CoA + coenzyme A => a 2,3,4-saturated fatty acyl CoA + acetyl-CoA (EC 2.3.1.16; KETOACYLCOATHIOL-RXN)

Genes (7): HIPP1, Acsl, bgm, Fatp1, CG3961, Fatp3, yip2
